MapMan bin: RNA processing > RNA modification > tRNA methylation > TRM7-TRM732/TRM734 tRNA cytidine/guanosine-methyltransferase complex
Species: Trochodendron aralioides
Database: MapMan bin assignment (PLAZA 5.0)
Identifier: 16.5.7.2
Parent bin: RNA processing > RNA modification > tRNA methylation
Child terms with annotated genes: RNA processing > RNA modification > tRNA methylation > TRM7-TRM732/TRM734 tRNA cytidine/guanosine-methyltransferase complex > component TRM7 (1); RNA processing > RNA modification > tRNA methylation > TRM7-TRM732/TRM734 tRNA cytidine/guanosine-methyltransferase complex > component TRM732 (1); RNA processing > RNA modification > tRNA methylation > TRM7-TRM732/TRM734 tRNA cytidine/guanosine-methyltransferase complex > component TRM734 (1)

RNA processing > RNA modification > tRNA methylation > TRM7-TRM732/TRM734 tRNA cytidine/guanosine-methyltransferase complex > component TRM7 (1):
- TAR369G0617

RNA processing > RNA modification > tRNA methylation > TRM7-TRM732/TRM734 tRNA cytidine/guanosine-methyltransferase complex > component TRM732 (1):
TAR374G0083

RNA processing > RNA modification > tRNA methylation > TRM7-TRM732/TRM734 tRNA cytidine/guanosine-methyltransferase complex > component TRM734 (1):
TAR362G0253
